Organism: Beta vulgaris
Source: MapMan bin assignment (PLAZA 5.0)

5'-nucleotidase (1):
EL10Ac4g08734

Cytidine deaminase (1):
EL10Ac8g19236

Dihydropyrimidine dehydrogenase (1):
EL10Ac2g03531

Dihydopyrimidine aminohydrolase (1):
EL10Ac4g10103

Beta-ureidopropionase (1):
EL10Ac9g22069

Alanine aminotransferase (1):
EL10Ac7g17041

Pseudouridine catabolic pathway (8):
EL10Ac2g02892, EL10Ac2g04378, EL10Ac3g06833, EL10Ac4g10175, EL10Ac8g20129, EL10Ac9g21750, EL10Ac9g22728, EL10As2g23197

MapMan bin: Nucleotide metabolism > pyrimidines > catabolism
Identifier: 6.2.4
Parent bin: Nucleotide metabolism > pyrimidines
Child terms with annotated genes: Nucleotide metabolism > pyrimidines > catabolism > 5'-nucleotidase (1); Nucleotide metabolism > pyrimidines > catabolism > cytidine deaminase (1); Nucleotide metabolism > pyrimidines > catabolism > dihydropyrimidine dehydrogenase (PYD1) (1); Nucleotide metabolism > pyrimidines > catabolism > dihydopyrimidine aminohydrolase (PYD2) (1); Nucleotide metabolism > pyrimidines > catabolism > beta-ureidopropionase (PYD3) (1); Nucleotide metabolism > pyrimidines > catabolism > alanine aminotransferase (PYD4) (1); Nucleotide metabolism > pyrimidines > catabolism > pseudouridine catabolic pathway (8)
